7,8-dihydroneopterin triphosphate biosynthesis in Paenibacillus sacheonensis

Class: Cofactor biosynthesis. Proteins placed by automatic annotation (unreviewed entries).

Sub-pathway: 7,8-dihydroneopterin triphosphate from GTP
Step 1 of 1: GTP cyclohydrolase I (EC 3.5.4.16). Genes: folE (GT003_29920, A0A7X5C4D0)
  GTP + H2O = 7,8-dihydroneopterin 3'-triphosphate + formate + H(+) [RHEA:17473]
